Organism: Kitasatospora viridis. Proteins placed by automatic annotation (unreviewed entries).

Member: pyridoxal 5'-phosphate synthase (glutamine hydrolyzing) (EC 4.3.3.6). Genes: pdxS (FHX73_11157, A0A561UAK9), pdxS (FHX73_11784, A0A561UCD4)
  aldehydo-D-ribose 5-phosphate + D-glyceraldehyde 3-phosphate + L-glutamine = pyridoxal 5'-phosphate + L-glutamate + phosphate + 3 H2O + H(+) [RHEA:31507]
Member: pyridoxal 5'-phosphate synthase (glutamine hydrolyzing) (EC 4.3.3.6); glutaminase (EC 3.5.1.2). Genes: pdxT (FHX73_11156, A0A561UAK4)
  aldehydo-D-ribose 5-phosphate + D-glyceraldehyde 3-phosphate + L-glutamine = pyridoxal 5'-phosphate + L-glutamate + phosphate + 3 H2O + H(+) [RHEA:31507]
  L-glutamine + H2O = L-glutamate + NH4(+) [RHEA:15889]

Pathway: pyridoxal 5'-phosphate biosynthesis (cofactor biosynthesis) in Kitasatospora viridis.
